One subsystem of EMBL GEMs Actinopolymorpha singaporensis DSM 22024, a genome-scale metabolic model of Actinopolymorpha singaporensis DSM 22024: 4 reactions and 2 genes.
The model file names no subsystems; reactions are grouped by the subsystem or pathway that their identifiers have in BiGG, VMH, KEGG or MetaCyc, so a group may be only a fragment of its pathway.

- H2O + Xylan (4 backbone units, 1 glcur side chain) <=> D-Glucuronate + Xylotetraose in the cytosol. Alpha-glucuronidase, de-branching xylan, no gene assigned.
- 3 H2O + Xylotetraose <=> 4 D-Xylose in the cytosol. Exo-xylosidase, encoded by WP_092657552.1.
- H2O + Xylan (12 backbone units, 3 glcur side chain) => Xylan (4 backbone units, 1 glcur side chain) + Xylan (8 backbone units, 2 glcur side chain) in the extracellular space. Xylanase (endo-acting) (extracellular), encoded by WP_092655019.1.
- H2O + Xylan (8 backbone units, 2 glcur side chain) => 2 Xylan (4 backbone units, 1 glcur side chain) in the extracellular space. Xylanase (endo-acting) (extracellular), encoded by WP_092655019.1.

Subsystem: Xylan Metabolism